Path2Models BMID000000141456: Alanine, aspartate and glutamate metabolism
Organism: Aspergillus clavatus (strain ATCC 1007 / CBS 513.65 / DSM 816 / NCTC 3887 / NRRL 1)
29 reactions and 29 genes.
The model assigns no subsystems; reactions are grouped by the KEGG pathway of their KEGG reaction, so a group may be only a fragment of its pathway. Arrows are two-way because the pipeline did not curate directions.

1. 5-phosphoribosylamine:diphosphate phospho-alpha-D-ribosyltransferase (glutamate-amidating) (MNXR55597_i), EC 2.4.2.14
   H2O + L-glutamine zwitterion + 5-phosphoribosyl diphosphate <-> diphosphate(3-) + 5-phosphonato-D-ribosylaminium(1-) + L-glutamate  (intracellular)
   Genes: ACLA_096860

2. hydrogen-carbonate:L-glutamine amido-ligase (ADP-forming, carbamate-phosphorylating) (MNXR33037_i), EC 6.3.5.5
   H2O + 2 ATP + L-glutamine zwitterion + bicarbonate <-> 2 H(+) + carbamoyl phosphate(2-) + 2 ADP + L-glutamate + phosphate  (intracellular)
   Genes: cpa1 [ACLA_010090] or ACLA_069100 or ACLA_084980

3. carbamoyl-phosphate:L-aspartate carbamoyltransferase (MNXR856_i), EC 2.1.3.2
   H(+) + N-carbamoyl-L-aspartate(2-) + phosphate <-> carbamoyl phosphate(2-) + L-aspartate(1-)  (intracellular)
   Genes: ACLA_084980

4. IMP:L-aspartate ligase (GDP-forming) (MNXR54990_i), EC 6.3.4.4
   H(+) + IMP(2-) + L-aspartate(1-) + GTP <-> 2 H(+) + GDP(2-) + N(6)-(1,2-dicarboxylatoethyl)-AMP(4-) + phosphate  (intracellular)
   Genes: adB [ACLA_019890]

5. N6-(1,2-dicarboxyethyl)AMP AMP-lyase (fumarate-forming) (MNXR514_i), EC 4.3.2.2
   AMP + fumarate(2-) <-> N(6)-(1,2-dicarboxylatoethyl)-AMP(4-)  (intracellular)
   Genes: ade13 [ACLA_070850]

6. L-aspartate:L-glutamine amido-ligase (AMP-forming) (MNXR33036_i), EC 6.3.5.4
   H2O + ATP + L-glutamine zwitterion + L-aspartate(1-) <-> H(+) + diphosphate(3-) + AMP + L-asparagine zwitterion + L-glutamate  (intracellular)
   Genes: ACLA_046190 or ACLA_060290 or ACLA_031650 or ACLA_090260

7. L-Asparagine amidohydrolase (MNXR842_i), EC 3.5.1.1, 3.5.1.38, 3.5.5.4
   NH4(+) + L-aspartate(1-) <-> L-asparagine zwitterion + H2O  (intracellular)
   Genes: ACLA_031650 or ACLA_090260 or ACLA_046190 or ACLA_060290

8. L-aspartate:ammonia ligase (AMP-forming) (MNXR844_i), EC 6.3.1.1, 6.3.5.4
   H(+) + diphosphate(3-) + AMP + L-asparagine zwitterion <-> NH4(+) + ATP + L-aspartate(1-)  (intracellular)
   Genes: ACLA_031650 or ACLA_046190 or ACLA_060290 or ACLA_090260

9. L-Aspartate:2-oxoglutarate aminotransferase (MNXR32641_i), EC 2.6.1.1
   oxaloacetate + L-glutamate <-> 2-oxoglutarate + L-aspartate(1-)  (intracellular)
   Genes: ACLA_049610 or ACLA_068740

10. L-Alanine:2-oxoglutarate aminotransferase (MNXR32635_i), EC 2.6.1.2
   pyruvate + L-glutamate <-> 2-oxoglutarate + L-alanine zwitterion  (intracellular)
   Genes: ACLA_081940 or ACLA_026030

11. L-Glutamate:NADP+ oxidoreductase (transaminating) (MNXR31609_i), EC 1.4.1.13
   H(+) + 2-oxoglutarate + L-glutamine zwitterion + NADPH <-> NADP(+) + 2 L-glutamate  (intracellular)
   Genes: ACLA_027210 or ACLA_045900 or ACLA_068320

12. L-glutamate:NAD+ oxidoreductase (transaminating) (MNXR31608_i), EC 1.4.1.14
   H(+) + NADH(2-) + 2-oxoglutarate + L-glutamine zwitterion <-> NAD(+) + 2 L-glutamate  (intracellular)
   Genes: ACLA_027210 or ACLA_045900 or ACLA_068320

13. L-glutamate:NAD+ oxidoreductase (deaminating) (MNXR32818_i), EC 1.4.1.2, 1.4.1.3, 1.4.1.4
   H2O + NAD(+) + L-glutamate <-> H(+) + NADH(2-) + NH4(+) + 2-oxoglutarate  (intracellular)
   Genes: ACLA_068320 or ACLA_045900 or ACLA_027210

14. L-Glutamate:NADP+ oxidoreductase (deaminating) (MNXR33333_i), EC 1.4.1.13, 1.4.1.2, 1.4.1.3, 1.4.1.4
   H2O + NADP(+) + L-glutamate <-> H(+) + NH4(+) + 2-oxoglutarate + NADPH  (intracellular)
   Genes: ACLA_045900 or ACLA_027210 or ACLA_068320

15. 4-aminobutanoate:2-oxoglutarate aminotransferase (MNXR30569_i), EC 2.6.1.19
   4-oxobutanoate + L-glutamate <-> 4-aminobutanoate + 2-oxoglutarate  (intracellular)
   Genes: gatA [ACLA_010000]

16. L-glutamate 1-carboxy-lyase (4-aminobutanoate-forming) (MNXR31600_i), EC 4.1.1.15, 4.1.1.19
   H(+) + L-glutamate <-> CO(2) + 4-aminobutanoate  (intracellular)
   Genes: ACLA_039040 or ACLA_059420 or ACLA_086780

17. 4-aminobutyrate transaminase (pyruvate dependent) (MNXR22781_i), EC 2.6.1.-, 2.6.1.96
   4-oxobutanoate + L-alanine zwitterion <-> 4-aminobutanoate + pyruvate  (intracellular)
   Genes: gatA [ACLA_010000]

18. L-Alanine:glyoxylate aminotransferase (MNXR574_i), EC 2.6.1.44
   pyruvate + glycine <-> L-alanine zwitterion + glyoxylate  (intracellular)
   Genes: ACLA_026030 or ACLA_081940

19. L-Alanine:NAD+ oxidoreductase (deaminating) (MNXR621_i), EC 1.4.1.1
   H2O + L-alanine zwitterion + NAD(+) <-> H(+) + NADH(2-) + NH4(+) + pyruvate  (intracellular)
   Genes: ACLA_026030 or ACLA_081940

20. Succinate-semialdehyde:NAD+ oxidoreductase (MNXR4909_i), EC 1.2.1.16, 1.2.1.24
   2 H(+) + NADH(2-) + succinate(2-) <-> 4-oxobutanoate + H2O + NAD(+)  (intracellular)
   Genes: ACLA_047530

21. (S)-1-pyrroline-5-carboxylate:NAD+ oxidoreductase (MNXR32068_i), EC 1.5.1.-, 1.5.1.12
   2 H2O + (S)-1-pyrroline-5-carboxylate + NAD(+) <-> H(+) + NADH(2-) + L-glutamate  (intracellular)
   Genes: prnC [ACLA_083660]

22. L-Glutamate:ammonia ligase (ADP-forming) (MNXR32767_i), EC 6.3.1.2
   H(+) + L-glutamine zwitterion + ADP + phosphate <-> NH4(+) + ATP + L-glutamate  (intracellular)
   Genes: glnA [ACLA_052100] or ACLA_097030

23. (S)-1-pyrroline-5-carboxylate:NADP+ oxidoreductase (MNXR32829_i), EC 1.5.1.12
   2 H2O + (S)-1-pyrroline-5-carboxylate + NADP(+) <-> H(+) + NADPH + L-glutamate  (intracellular)
   Genes: prnC [ACLA_083660]

24. L-glutamine:D-fructose-6-phosphate isomerase (deaminating) (MNXR37162_i), EC 2.6.1.16
   L-glutamine zwitterion + beta-D-fructofuranose 6-phosphate(2-) <-> 2-ammonio-2-deoxy-D-glucopyranose 6-phosphate(1-) + L-glutamate  (intracellular)
   Genes: gfa1 [ACLA_088110] or ACLA_057400

25. L-Glutamine amidohydrolase (MNXR32746_i), EC 1.4.1.13, 1.4.7.1, 3.5.1.2, 3.5.1.38, 4.3.3.6, 6.3.5.4, 6.3.5.5
   H2O + L-glutamine zwitterion <-> NH4(+) + L-glutamate  (intracellular)
   Genes: glnA [ACLA_052100] or ACLA_097030

26. Succinate-semialdehyde:NADP+ oxidoreductase (MNXR4910_i), EC 1.2.1.16, 1.2.1.79
   2 H(+) + succinate(2-) + NADPH <-> 4-oxobutanoate + H2O + NADP(+)  (intracellular)
   Genes: ACLA_047530

27. L-alanine:oxaloacetate aminotransferase (MNXR14595_i), EC 2.6.1.12
   pyruvate + L-aspartate(1-) <-> L-alanine zwitterion + oxaloacetate  (intracellular)
   Genes: ACLA_026030 or ACLA_081940

28. L-Citrulline:L-aspartate ligase (AMP-forming) (MNXR783_i), EC 6.3.4.5
   H(+) + diphosphate(3-) + AMP + (N(omega)-L-arginino)succinate(1-) <-> L-citrulline zwitterion + ATP + L-aspartate(1-)  (intracellular)
   Genes: ACLA_090230

29. 2-(Nomega-L-arginino)succinate arginine-lyase (fumarate-forming) (MNXR782_i), EC 4.3.2.1
   L-argininium(1+) + fumarate(2-) <-> (N(omega)-L-arginino)succinate(1-)  (intracellular)
   Genes: ACLA_035720

Genes: ACLA_096860, ade13, adB, cpa1, ACLA_069100, ACLA_084980, ACLA_046190, ACLA_060290, ACLA_031650, ACLA_090260, ACLA_049610, ACLA_068740, ACLA_090230, ACLA_035720, ACLA_026030, ACLA_081940, ACLA_047530, ACLA_027210, ACLA_045900, ACLA_068320, gatA, ACLA_039040, ACLA_059420, ACLA_086780, glnA, ACLA_097030, prnC, gfa1, ACLA_057400